Fatty acid biosynthesis in Gelidibacter algens

Class: Lipid metabolism. Proteins placed by automatic annotation (unreviewed entries).

Member: beta-ketoacyl-[acyl-carrier-protein] synthase III (EC 2.3.1.180). Genes: fabH (LX77_01147, A0A1A7R492), fabH (LX77_02925, A0A1A7R736)
  malonyl-[ACP] + acetyl-CoA + H(+) = 3-oxobutanoyl-[ACP] + CO2 + CoA [RHEA:12080]
Member: 3-oxoacyl-[acyl-carrier-protein] reductase (EC 1.1.1.100). Genes: LX77_01038 (A0A1A7QZ09)
  a (3R)-hydroxyacyl-[ACP] + NADP(+) = a 3-oxoacyl-[ACP] + NADPH + H(+) [RHEA:17397]
Member: beta-ketoacyl-[acyl-carrier-protein] synthase I (EC 2.3.1.41); beta-ketoacyl-[acyl-carrier-protein] synthase II (EC 2.3.1.179). Genes: LX77_01192 (A0A1A7R0I0)
  a fatty acyl-[ACP] + malonyl-[ACP] + H(+) = a 3-oxoacyl-[ACP] + holo-[ACP] + CO2 [RHEA:22836]
  (9Z)-hexadecenoyl-[ACP] + malonyl-[ACP] + H(+) = 3-oxo-(11Z)-octadecenoyl-[ACP] + holo-[ACP] + CO2 [RHEA:55040]
Other members. Genes: acpP (LX77_01191, A0A1A7R3H1), LX77_01148 (A0A1A7R7F1)
